Nucleotide interconversion in Eubacterium brachy ATCC 33089
Subsystem of AGORA2 Eubacterium brachy ATCC 33089, a genome-scale metabolic model of Eubacterium brachy ATCC 33089, version 2.01. It holds 41 reactions and 18 genes.

reaction | equation | compartment | EC | gene rule | PMID
ADAD: deoxycytidine kinase | ATP + Deoxycytidine ⇌ ADP + dCMP + H+ | cytosol | 2.7.1.74 | - | -
CYTK2: Cytidylate Kinase (dCMP) | ATP + dCMP ⇌ ADP + dCDP | cytosol | 2.7.4.13, 2.7.4.14, 2.7.4.25 | g.209880.CDS.1275 or g.209880.CDS.545 | -
ADK1: Adenylate Kinase | AMP + ATP ⇌ 2 ADP | cytosol | 2.7.4.3 | g.209880.CDS.1166 | -
ADPRDP: ADPribose Diphosphatase | ADPribose + H2O → AMP + 2 H+ + alpha-D-Ribose 5-phosphate | cytosol | 3.6.1.13 | g.209880.CDS.1040 | -
BPNT: 3, 5-Bisphosphate Nucleotidase | H2O + adenosine 3,5-bismonophosphate(4-) → AMP + phosphate | cytosol | 3.1.3.7, 3.1.3.97 | - | -
CYTDK1: ATPcytidine 5-Phosphotransferase | ATP + Cytidine → ADP + CMP + H+ | cytosol | 2.7.1.213, 2.7.1.48 | g.209880.CDS.1124 | -
CYTDK2: cytidine kinase (GTP) | Cytidine + GTP → CMP + GDP + H+ | cytosol | 2.7.1.213, 2.7.1.48 | g.209880.CDS.1124 | -
CYTDK3: ITPcytidine 5-phosphotransferase | Cytidine + ITP(3-) → CMP + H+ + IDP(3-) | cytosol | 2.7.4.14 | g.209880.CDS.545 or g.209880.CDS.1275 | -
CYTK1: Cytidylate Kinase (CMP) | ATP + CMP ⇌ ADP + CDP | cytosol | 2.7.4.14, 2.7.4.25 | g.209880.CDS.1275 or g.209880.CDS.545 | -
NDPK3: Nucleoside-Diphosphate Kinase (ATP:CDP) | ATP + CDP ⇌ ADP + CTP | cytosol | 2.7.4.6 | - | -
RNTR3: ribonucleoside-triphosphate reductase (CTP) | CTP + Reduced thioredoxin → dCTP + H2O + Oxidized thioredoxin | cytosol | 1.17.4.2 | g.209880.CDS.240 | -
DGK1: Deoxyguanylate Kinase (dGMP:ATP) | ATP + dGMP ⇌ ADP + dGDP | cytosol | 2.7.4.12, 2.7.4.13, 2.7.4.8 | g.209880.CDS.1034 or g.209880.CDS.1034 | -
DURIK1: Deoxyuridine Kinase (ATP:Deoxyuridine) | ATP + Deoxyuridine → ADP + dUMP + H+ | cytosol | 2.7.1.145, 2.7.1.21 | g.209880.CDS.302 | -
TMDS: Thymidylate Synthase | dUMP + 5,10-Methylenetetrahydrofolate → 7,8-Dihydrofolate + dTMP | cytosol | 2.1.1.45 | g.209880.CDS.1107 | -
DTMPK: DTMP Kinase | ATP + dTMP → ADP + dTDP | cytosol | 2.7.4.12, 2.7.4.13, 2.7.4.9 | g.209880.CDS.603 | -
NDPK4: Nucleoside-Diphosphate Kinase (ATP:dTDP) | ATP + dTDP ⇌ ADP + dTTP | cytosol | 2.7.4.6 | - | -
URIDK3: ATP:dUMP Phosphotransferase | ATP + dUMP ⇌ ADP + dUDP | cytosol | 3.2.1.18 | g.209880.CDS.486 or g.209880.CDS.1034 | -
DURIPP: Deoxyuridine Phosphorylase | Deoxyuridine + phosphate ⇌ 2-Deoxy-D-ribose 1-phosphate + uracil | cytosol | 2.4.2.1, 2.4.2.2, 2.4.2.3, 2.4.2.4 | g.209880.CDS.28 or g.209880.CDS.960 | -
IMPD: IMP Dehydrogenase | H2O + IMP + NAD+ → H+ + NADH + Xanthosine 5-phosphate | cytosol | 1.1.1.205 | g.209880.CDS.686 | -
GMPS2: GMP Synthase | ATP + L-glutamine + H2O + Xanthosine 5-phosphate → AMP + L-glutamate + GMP + 2 H+ + Diphosphate | cytosol | 6.3.5.2 | g.209880.CDS.855 | -
GK1: Guanylate Kinase (GMP:ATP) | ATP + GMP ⇌ ADP + GDP | cytosol | 2.7.4.8 | g.209880.CDS.1034 or g.209880.CDS.1034 | -
GK2: guanylate kinase (GMPdATP) | dATP + GMP ⇌ dADP + GDP | cytosol | 2.7.4.8 | g.209880.CDS.1034 | -
r0345: ATP:AMP Phosphotransferase Ec:2.7.4.11 | ATP + dAMP(2-) ⇌ ADP + dADP | cytosol | 2.7.4.11 | g.209880.CDS.1166 | -
NTD9: 5-Nucleotidase (GMP) | GMP + H2O → Guanosine + phosphate | cytosol | 3.1.3.5 | g.209880.CDS.179 | -
NTD10: 5-Nucleotidase (XMP) | H2O + Xanthosine 5-phosphate → phosphate + xanthosine | cytosol | 3.1.3.5 | g.209880.CDS.179 | -
PUNP7: Purine-Nucleoside Phosphorylase (Xanthosine) | phosphate + xanthosine ⇌ alpha-D-Ribose 1-phosphate + Xanthine | cytosol | 2.4.2.-, 2.4.2.1 | g.209880.CDS.28 | -
PUNP1: Purine-Nucleoside Phosphorylase (Adenosine) | Adenosine + phosphate ⇌ Adenine + alpha-D-Ribose 1-phosphate | cytosol | 2.4.2.1 | g.209880.CDS.28 | -
NDPK1: Nucleoside-Diphosphate Kinase (ATP:GDP) | ATP + GDP ⇌ ADP + GTP | cytosol | 2.7.4.6 | - | -
NDPK2: Nucleoside-Diphosphate Kinase (ATP:UDP) | ATP + UDP ⇌ ADP + UTP | cytosol | 2.7.4.6 | - | -
CYTDK4: UTPcytidine 5-phosphotransferase | Cytidine + UTP → CMP + H+ + UDP | cytosol | 2.7.1.48 | g.209880.CDS.1124 | -
RNTR4: ribonucleoside-triphosphate reductase (UTP) | Reduced thioredoxin + UTP → dUTP + H2O + Oxidized thioredoxin | cytosol | 1.17.4.2 | g.209880.CDS.240 | -
NTD6: 5-Nucleotidase (dAMP) | dAMP(2-) + H2O → 2-deoxyadenosine + phosphate | cytosol | 3.1.3.5, 3.1.3.89 | g.209880.CDS.179 | -
NTD7: 5-Nucleotidase (AMP) | AMP + H2O → Adenosine + phosphate | cytosol | 3.1.3.5 | g.209880.CDS.179 | -
ADNK1: Adenosine Kinase | Adenosine + ATP → ADP + AMP + H+ | cytosol | 2.7.1.20, 2.7.1.74 | g.209880.CDS.1207 | -
NTD8: 5-Nucleotidase (dGMP) | dGMP + H2O → Deoxyguanosine + phosphate | cytosol | 3.1.3.5, 3.1.3.89 | g.209880.CDS.179 | -
RNTR1: ribonucleoside-triphosphate reductase (ATP) | ATP + Reduced thioredoxin → dATP + H2O + Oxidized thioredoxin | cytosol | 1.17.4.2 | g.209880.CDS.240 | -
RNTR2: ribonucleoside-triphosphate reductase (GTP) | GTP + Reduced thioredoxin → dGTP + H2O + Oxidized thioredoxin | cytosol | 1.17.4.2 | g.209880.CDS.240 | -
NTPTP1: Nucleoside triphosphate tripolyhydrolase | dGTP + H2O → Deoxyguanosine + triphosphate(5-) | cytosol | 3.1.5.1 | g.209880.CDS.693 | -
ADK2: adenylate kinase (Inorganic triphosphate) | AMP + triphosphate(5-) ⇌ ADP + Diphosphate | cytosol | 2.7.4.3 | g.209880.CDS.1166 | -
TMDK1: Thymidine Kinase (ATP:Thymidine) | ATP + Thymidine → ADP + dTMP + H+ | cytosol | 2.7.1.145, 2.7.1.21 | g.209880.CDS.302 | -
UMPK: UMP Kinase | ATP + UMP ⇌ ADP + UDP | cytosol | 2.7.4.14, 2.7.4.22, 2.7.4.4 | g.209880.CDS.486 or g.209880.CDS.1166 or g.209880.CDS.1034 | -

Genes: g.209880.CDS.1166, g.209880.CDS.1207, g.209880.CDS.1040, g.209880.CDS.1124, g.209880.CDS.545, g.209880.CDS.1275, g.209880.CDS.1034, g.209880.CDS.603, g.209880.CDS.302, g.209880.CDS.28, g.209880.CDS.960, g.209880.CDS.855, g.209880.CDS.686, g.209880.CDS.179, g.209880.CDS.693, g.209880.CDS.240, g.209880.CDS.1107, g.209880.CDS.486